Peptidoglycan biosynthesis in Streptomyces pristinaespiralis ATCC 25486

Class: Cell wall biogenesis. Proteins placed by automatic annotation (unreviewed entries).

Member: D-alanine--D-alanine ligase (EC 6.3.2.4). Genes: ddl (SSDG_04254, B5HGH0)
  2 D-alanine + ATP = D-alanyl-D-alanine + ADP + phosphate + H(+) [RHEA:11224]
Member: UDP-N-acetylmuramate dehydrogenase (EC 1.3.1.98). Genes: murB (SSDG_06422, D6X839)
  UDP-N-acetyl-alpha-D-muramate + NADP(+) = UDP-N-acetyl-3-O-(1-carboxyvinyl)-alpha-D-glucosamine + NADPH + H(+) [RHEA:12248]
Member: UDP-N-acetylmuramate--L-alanine ligase (EC 6.3.2.8). Genes: murC (SSDG_00650, B5H671)
  UDP-N-acetyl-alpha-D-muramate + L-alanine + ATP = UDP-N-acetyl-alpha-D-muramoyl-L-alanine + ADP + phosphate + H(+) [RHEA:23372]
Member: UDP-N-acetylmuramoyl-tripeptide--D-alanyl-D-alanine ligase (EC 6.3.2.10). Genes: murF (SSDG_07054, D6X8Y5)
  D-alanyl-D-alanine + UDP-N-acetyl-alpha-D-muramoyl-L-alanyl-gamma-D-glutamyl-meso-2,6-diaminopimelate + ATP = UDP-N-acetyl-alpha-D-muramoyl-L-alanyl-gamma-D-glutamyl-meso-2,6-diaminopimeloyl-D-alanyl-D-alanine + ADP + phosphate + H(+) [RHEA:28374]
Member: phospho-N-acetylmuramoyl-pentapeptide-transferase (EC 2.7.8.13). Genes: mraY (SSDG_07055, D6X8Y6)
  UDP-N-acetyl-alpha-D-muramoyl-L-alanyl-gamma-D-glutamyl-meso-2,6-diaminopimeloyl-D-alanyl-D-alanine + di-trans,octa-cis-undecaprenyl phosphate = di-trans,octa-cis-undecaprenyl diphospho-N-acetyl-alpha-D-muramoyl-L-alanyl-D-glutamyl-meso-2,6-diaminopimeloyl-D-alanyl-D-alanine + UMP [RHEA:28386]
Member: undecaprenyldiphospho-muramoylpentapeptide beta-N-acetylglucosaminyltransferase (EC 2.4.1.227). Genes: murG (SSDG_07058, D6X8Y8)
  di-trans,octa-cis-undecaprenyl diphospho-N-acetyl-alpha-D-muramoyl-L-alanyl-D-glutamyl-meso-2,6-diaminopimeloyl-D-alanyl-D-alanine + UDP-N-acetyl-alpha-D-glucosamine = di-trans,octa-cis-undecaprenyl diphospho-[N-acetyl-alpha-D-glucosaminyl-(1->4)]-N-acetyl-alpha-D-muramoyl-L-alanyl-D-glutamyl-meso-2,6-diaminopimeloyl-D-alanyl-D-alanine + UDP + H(+) [RHEA:31227]
Member: lipid II isoglutaminyl synthase (glutamine-hydrolyzing) (EC 6.3.5.13); glutaminase (EC 3.5.1.2). Genes: gatD (SSDG_04532, B5HH02)
  beta-D-GlcNAc-(1->4)-Mur2Ac(oyl-L-Ala-gamma-D-Glu-L-Lys-D-Ala-D-Ala)-di-trans,octa-cis-undecaprenyl diphosphate + L-glutamine + ATP + H2O = beta-D-GlcNAc-(1->4)-Mur2Ac(oyl-L-Ala-D-isoglutaminyl-L-Lys-D-Ala-D-Ala)-di-trans,octa-cis-undecaprenyl diphosphate + L-glutamate + ADP + phosphate + H(+) [RHEA:57928]
  L-glutamine + H2O = L-glutamate + NH4(+) [RHEA:15889]
Member: lipid II isoglutaminyl synthase (glutamine-hydrolyzing) (EC 6.3.5.13). Genes: murT (SSDG_04531, B5HH01)
  beta-D-GlcNAc-(1->4)-Mur2Ac(oyl-L-Ala-gamma-D-Glu-L-Lys-D-Ala-D-Ala)-di-trans,octa-cis-undecaprenyl diphosphate + L-glutamine + ATP + H2O = beta-D-GlcNAc-(1->4)-Mur2Ac(oyl-L-Ala-D-isoglutaminyl-L-Lys-D-Ala-D-Ala)-di-trans,octa-cis-undecaprenyl diphosphate + L-glutamate + ADP + phosphate + H(+) [RHEA:57928]
  beta-D-GlcNAc-(1->4)-Mur2Ac(oyl-L-Ala-gamma-D-Glu-L-Lys-D-Ala-D-Ala)-di-trans,octa-cis-undecaprenyl diphosphate + ATP = beta-D-GlcNAc-(1->4)-Mur2Ac(oyl-L-Ala-gamma-D-O-P-Glu-L-Lys-D-Ala-D-Ala)-di-trans,octa-cis-undecaprenyl diphosphate + ADP [RHEA:59488]
  beta-D-GlcNAc-(1->4)-Mur2Ac(oyl-L-Ala-gamma-D-O-P-Glu-L-Lys-D-Ala-D-Ala)-di-trans,octa-cis-undecaprenyl diphosphate + NH4(+) = beta-D-GlcNAc-(1->4)-Mur2Ac(oyl-L-Ala-D-isoglutaminyl-L-Lys-D-Ala-D-Ala)-di-trans,octa-cis-undecaprenyl diphosphate + phosphate + H(+) [RHEA:57932]
Other members. Genes: SSDG_00214 (B5H4Y8), SSDG_00274 (B5H548), SSDG_02885 (B5HCR9), SSDG_05561 (B5HK72), SSDG_05562 (B5HK73), SSDG_06916 (D6X7T4), SSDG_07052 (D6X8Y3)
